Organism: Spirodela polyrhiza
Source: MapMan bin assignment (MapMan store resource 545)

Genes assigned to this bin (1):
- spipo5g0003400

MapMan bin: Secondary metabolism > betaines > glycinebetaine biosynthesis > choline monooxygenase
Identifier: 9.3.1.1
Parent bin: Secondary metabolism > betaines > glycinebetaine biosynthesis
